Methylglyoxal degradation in Sulfitobacter donghicola DSW-25 = KCTC 12864 = JCM 14565

Class: Secondary metabolite metabolism. Proteins placed by automatic annotation (unreviewed entries).

Sub-pathway: (R)-lactate from methylglyoxal
Step 2 of 2: hydroxyacylglutathione hydrolase (EC 3.1.2.6). Genes: gloB (DSW25_14280, A0A073IG78)
  an S-(2-hydroxyacyl)glutathione + H2O = a 2-hydroxy carboxylate + glutathione + H(+) [RHEA:21864]
